One subsystem of EMBL GEMs filamentous cyanobacterium ESFC 1, a genome-scale metabolic model of filamentous cyanobacterium ESFC 1: 6 reactions and 1 gene.
The model file names no subsystems; reactions are grouped by the subsystem or pathway that their identifiers have in BiGG, VMH, KEGG or MetaCyc, so a group may be only a fragment of its pathway.

1. 4-hydroxybenzoate--coenzyme A ligase, EC 6.2.1.27
   4-Hydroxybenzoate + ATP + Coenzyme A -> AMP + Diphosphate + 4 hydroxybenoyl CoA  (cytosol)

2. Succinyl:4-hydroxybenzoate CoA transferase
   4-Hydroxybenzoate + Succinyl-CoA <-> Succinate + 4 hydroxybenoyl CoA  (cytosol)
   Genes: WP_018400791.1

3. Succinyl:benzoate CoA transferase
   4 H+ + Succinyl-CoA + Benzoate <-> Succinate + Benzoyl-CoA  (cytosol)
   Genes: WP_018400791.1

4. Benzoylsuccinyl-CoA thiolase
   Coenzyme A + 4 H+ + O-Succinylbenzoyl-CoA <-> Succinyl-CoA + Benzoyl-CoA  (cytosol)

5. Benzyl alcohol dehydrogenase, EC 1.1.1.90
   Nicotinamide adenine dinucleotide + Benzyl alcohol <-> H+ + Nicotinamide adenine dinucleotide - reduced + Benzaldehyde  (cytosol)

6. Benzaldehyde dehydrogenase, EC 1.2.1.29
   H2O + Nicotinamide adenine dinucleotide + Benzaldehyde -> 2 H+ + Nicotinamide adenine dinucleotide - reduced + Benzoate  (cytosol)

Subsystem: Aromatic Compound degradation